Pathway: Aminoacyl-tRNA biosynthesis - Gelria sp. Kuro-4
KEGG pathway gek00970
Organism: Gelria sp. Kuro-4 (Prokaryotes > Bacteria > Clostridia > Gelria)
The steps and any description are KEGG's general ones. This genome's genes are matched to them by orthology.
Only part of this genome's gene assignments is listed here.
Class: Genetic Information Processing > Translation

[Reactions]
  L-Tyrosine => L-Tyrosyl-tRNA(Tyr). ATP + L-Tyrosine + tRNA(Tyr) <=> AMP + Diphosphate + L-Tyrosyl-tRNA(Tyr) (R02918, EC 6.1.1.1). Catalysed by tyrosyl-tRNA synthetase: tyrS (kuro4_20070).
  L-Alanine => L-Alanyl-tRNA. ATP + L-Alanine + tRNA(Ala) <=> AMP + Diphosphate + L-Alanyl-tRNA (R03038, EC 6.1.1.7). Catalysed by alanyl-tRNA synthetase: kuro4_13920, alaS (kuro4_19620).
  L-Arginine => L-Arginyl-tRNA(Arg). ATP + L-Arginine + tRNA(Arg) <=> AMP + Diphosphate + L-Arginyl-tRNA(Arg) (R03646, EC 6.1.1.19). Catalysed by arginyl-tRNA synthetase: kuro4_23080.
  L-Asparaginyl-tRNA(Asn) => L-Aspartyl-tRNA(Asn). L-Asparaginyl-tRNA(Asn) + L-Glutamate + Orthophosphate + ADP <=> L-Aspartyl-tRNA(Asn) + L-Glutamine + ATP + H2O (R04212, EC 6.3.5.6). Catalysed by aspartyl-tRNA(Asn)/glutamyl-tRNA(Gln) amidotransferase subunit A: gatA (kuro4_21970); aspartyl-tRNA(Asn)/glutamyl-tRNA(Gln) amidotransferase subunit B: gatB (kuro4_21960); aspartyl-tRNA(Asn)/glutamyl-tRNA(Gln) amidotransferase subunit C: gatC (kuro4_21980).
  L-Cysteine => L-Cysteinyl-tRNA(Cys). ATP + L-Cysteine + tRNA(Cys) <=> AMP + Diphosphate + L-Cysteinyl-tRNA(Cys) (R03650, EC 6.1.1.16). Catalysed by cysteinyl-tRNA synthetase: cysS (kuro4_01160).
  L-Glutamate => L-Glutamyl-tRNA(Gln). ATP + L-Glutamate + tRNA(Gln) <=> AMP + Diphosphate + L-Glutamyl-tRNA(Gln) (R03651, EC 6.1.1.24). Catalysed by nondiscriminating glutamyl-tRNA synthetase: kuro4_01170.
  Glutaminyl-tRNA => L-Glutamyl-tRNA(Gln). Glutaminyl-tRNA + L-Glutamate + Orthophosphate + ADP <=> L-Glutamyl-tRNA(Gln) + L-Glutamine + ATP + H2O (R03905, EC 6.3.5.7). Catalysed by aspartyl-tRNA(Asn)/glutamyl-tRNA(Gln) amidotransferase subunit A: gatA; aspartyl-tRNA(Asn)/glutamyl-tRNA(Gln) amidotransferase subunit B: gatB; aspartyl-tRNA(Asn)/glutamyl-tRNA(Gln) amidotransferase subunit C: gatC.
  Glycine => Glycyl-tRNA(Gly). ATP + Glycine + tRNA(Gly) <=> AMP + Diphosphate + Glycyl-tRNA(Gly) (R03654, EC 6.1.1.14). Catalysed by glycyl-tRNA synthetase alpha chain: glyQ (kuro4_23990); glycyl-tRNA synthetase beta chain: glyS (kuro4_23980).
  L-Histidine => L-Histidyl-tRNA(His). ATP + L-Histidine + tRNA(His) <=> AMP + Diphosphate + L-Histidyl-tRNA(His) (R03655, EC 6.1.1.21). Catalysed by histidyl-tRNA synthetase: hisS (kuro4_19750).
  L-Isoleucine => L-Isoleucyl-tRNA(Ile). ATP + L-Isoleucine + tRNA(Ile) <=> AMP + Diphosphate + L-Isoleucyl-tRNA(Ile) (R03656, EC 6.1.1.5). Catalysed by isoleucyl-tRNA synthetase: ileS (kuro4_14950).
  L-Leucine => L-Leucyl-tRNA. ATP + L-Leucine + tRNA(Leu) <=> AMP + Diphosphate + L-Leucyl-tRNA (R03657, EC 6.1.1.4). Catalysed by leucyl-tRNA synthetase: leuS (kuro4_13470).
  L-Lysine => L-Lysyl-tRNA. ATP + L-Lysine + tRNA(Lys) <=> AMP + Diphosphate + L-Lysyl-tRNA (R03658, EC 6.1.1.6). Catalysed by lysyl-tRNA synthetase, class II: lysS (kuro4_01660).
  L-Methionine => L-Methionyl-tRNA. ATP + L-Methionine + tRNA(Met) <=> AMP + Diphosphate + L-Methionyl-tRNA (R03659, EC 6.1.1.10). Catalysed by methionyl-tRNA synthetase: metG (kuro4_04630).
  L-Methionyl-tRNA + 10-Formyltetrahydrofolate <=> Tetrahydrofolate + N-Formylmethionyl-tRNA (R03940, EC 2.1.2.9). Catalysed by methionyl-tRNA formyltransferase: fmt (kuro4_15170).
  L-Phenylalanine => L-Phenylalanyl-tRNA(Phe). ATP + L-Phenylalanine + tRNA(Phe) <=> AMP + Diphosphate + L-Phenylalanyl-tRNA(Phe) (R03660, EC 6.1.1.20). Catalysed by phenylalanyl-tRNA synthetase alpha chain: pheS (kuro4_20480); phenylalanyl-tRNA synthetase beta chain: pheT (kuro4_20470).
  L-Proline => L-Prolyl-tRNA(Pro). ATP + L-Proline + tRNA(Pro) <=> AMP + Diphosphate + L-Prolyl-tRNA(Pro) (R03661, EC 6.1.1.15). Catalysed by prolyl-tRNA synthetase: proS (kuro4_17380).
  L-Serine => L-Seryl-tRNA(Ser). ATP + L-Serine + tRNA(Ser) <=> AMP + Diphosphate + L-Seryl-tRNA(Ser) (R03662, EC 6.1.1.11). Catalysed by seryl-tRNA synthetase: serS (kuro4_04850).
  L-Threonine => L-Threonyl-tRNA(Thr). ATP + L-Threonine + tRNA(Thr) <=> AMP + Diphosphate + L-Threonyl-tRNA(Thr) (R03663, EC 6.1.1.3). Catalysed by threonyl-tRNA synthetase: thrS (kuro4_20550).
  L-Tryptophan => L-Tryptophanyl-tRNA(Trp). ATP + L-Tryptophan + tRNA(Trp) <=> AMP + Diphosphate + L-Tryptophanyl-tRNA(Trp) (R03664, EC 6.1.1.2). Catalysed by tryptophanyl-tRNA synthetase: trpS (kuro4_20710).
  L-Valine => L-Valyl-tRNA(Val). ATP + L-Valine + tRNA(Val) <=> AMP + Diphosphate + L-Valyl-tRNA(Val) (R03665, EC 6.1.1.9). Catalysed by valyl-tRNA synthetase: valS (kuro4_24850).
  L-Aspartate => L-Aspartyl-tRNA(Asp). tRNA(Asp) + L-Aspartate + ATP <=> L-Aspartyl-tRNA(Asp) + Diphosphate + AMP (R05577, EC 6.1.1.12). Catalysed by aspartyl-tRNA synthetase: aspS (kuro4_19740).
  L-Glutamate => L-Glutamyl-tRNA(Glu). tRNA(Glu) + L-Glutamate + ATP <=> L-Glutamyl-tRNA(Glu) + Diphosphate + AMP (R05578, EC 6.1.1.17, 6.1.1.24). Catalysed by glutamyl-tRNA synthetase: gltX (kuro4_04350); nondiscriminating glutamyl-tRNA synthetase: kuro4_01170.
  L-Serine => L-Seryl-tRNA(Sec). ATP + L-Serine + tRNA(Sec) <=> AMP + Diphosphate + L-Seryl-tRNA(Sec) (R08218, EC 6.1.1.11). Catalysed by seryl-tRNA synthetase: serS.
  L-Seryl-tRNA(Sec) => L-Selenocysteinyl-tRNA(Sec). L-Seryl-tRNA(Sec) + Selenophosphoric acid <=> L-Selenocysteinyl-tRNA(Sec) + Orthophosphate (R08219, EC 2.9.1.1). Catalysed by L-seryl-tRNA(Ser) seleniumtransferase: selA (kuro4_05930).

[Other genes on the map]
  kuro4_t00060: tRNA-Asn [K14220]
  kuro4_t00030: tRNA-Tyr [K14236]
